Pyridoxal 5'-phosphate salvage in Deinococcus indicus

Class: Cofactor metabolism. Proteins placed by automatic annotation (unreviewed entries).

Sub-pathway: pyridoxal 5'-phosphate from pyridoxal
Step 1 of 1: pyridoxal kinase (EC 2.7.1.35). Genes: pdxY (CBQ26_10955, A0A246BKE1)
  pyridoxal + ATP = pyridoxal 5'-phosphate + ADP + H(+) [RHEA:10224]

Sub-pathway: pyridoxal 5'-phosphate from pyridoxine 5'-phosphate
Step 1 of 1: pyridoxal 5'-phosphate synthase (EC 1.4.3.5). Genes: pdxH (CBQ26_13895, A0A246BIQ8)
  pyridoxine 5'-phosphate + O2 = pyridoxal 5'-phosphate + H2O2 [RHEA:15149]
  pyridoxamine 5'-phosphate + O2 + H2O = pyridoxal 5'-phosphate + H2O2 + NH4(+) [RHEA:15817]
